L-phenylalanine degradation in Fusarium kuroshium

Class: Amino-acid degradation. Proteins placed by automatic annotation (unreviewed entries).

Sub-pathway: acetoacetate and fumarate from L-phenylalanine
Step 6 of 6: fumarylacetoacetase (EC 3.7.1.2). Genes: CDV36_010907 (A0A3M2RW19), CDV36_007160 (A0A3M2S6M1), CDV36_005074 (A0A3M2SCN1), CDV36_003318 (A0A3M2SI32)
  4-fumarylacetoacetate + H2O = acetoacetate + fumarate + H(+) [RHEA:10244]

Not placed at a step:
Other members. Genes: CDV36_016090 (A0A3M2R1A4), CDV36_011154 (A0A3M2RV89), CDV36_006812 (A0A3M2S7L0), CDV36_005373 (A0A3M2SCJ4), CDV36_003319 (A0A3M2SHE3), CDV36_001758 (A0A3M2SMX8)
